Betaine biosynthesis via choline pathway in Rhizobium terricola

Class: Amine and polyamine biosynthesis. Proteins placed by automatic annotation (unreviewed entries).

Sub-pathway: betaine from betaine aldehyde
Step 1 of 1: betaine-aldehyde dehydrogenase (EC 1.2.1.8); choline dehydrogenase (EC 1.1.99.1). Genes: betA (HHL25_09930, A0A7Y0AVU3)
  betaine aldehyde + NAD(+) + H2O = glycine betaine + NADH + 2 H(+) [RHEA:15305]
  choline + A = betaine aldehyde + AH2 [RHEA:17433]
Step 1 of 1: betaine-aldehyde dehydrogenase (EC 1.2.1.8). Genes: betB (HHL25_09920, A0A7Y0AVV6)
  betaine aldehyde + NAD(+) + H2O = glycine betaine + NADH + 2 H(+) [RHEA:15305]
  betaine aldehyde + NADP(+) + H2O = glycine betaine + NADPH + 2 H(+) [RHEA:30067]

Not placed at a step:
Other members. Genes: betI (HHL25_09910, A0A7Y0AVZ3), betI (HHL25_09870, A0A7Y0FVH0)
